Transport in Actinomadura kijaniata NBRC 14229
Subsystem of EMBL GEMs Actinomadura kijaniata NBRC 14229, a genome-scale metabolic model of Actinomadura kijaniata NBRC 14229. It holds 94 reactions and 98 genes.
The model file names no subsystems; reactions are grouped by the subsystem or pathway that their identifiers have in BiGG, VMH, KEGG or MetaCyc, so a group may be only a fragment of its pathway.

- H+ [extracellular space] + 2 Hydroxymethyl phenol [extracellular space] <-> H+ [cytosol] + 2 Hydroxymethyl phenol [cytosol]. 2  hydroxymethyl phenol transport inout via proton symport, no gene assigned.
- 5-Methylthio-D-ribose [extracellular space] + H+ [extracellular space] <-> 5-Methylthio-D-ribose [cytosol] + H+ [cytosol]. 5 Methylthio D ribose transport inout via proton symport, no gene assigned.
- L Arabinitol [extracellular space] <-> L Arabinitol [cytosol]. L arabinitol transport via passive diffusion, no gene assigned.
- Phosphoenolpyruvate [cytosol] + N-Acetyl-D-glucosamine [extracellular space] -> N-Acetyl-D-glucosamine 6-phosphate [cytosol] + Pyruvate [cytosol]. N-Acetyl-D-glucosamine transport via PEP:Pyr PTS, encoded by WP_067825476.1 and WP_067825494.1 and WP_067825504.1.
- Acetyl-cystine-bimane [cytosol] <-> Acetyl-cystine-bimane [extracellular space]. ACYSBMNt, no gene assigned.
- Adenosine [extracellular space] + H+ [extracellular space] -> Adenosine [cytosol] + H+ [cytosol]. Adenosine transport in via proton symport, encoded by WP_067818584.1.
- ATP [cytosol] + H2O [cytosol] + L-Arabinose [extracellular space] -> ADP [cytosol] + L-Arabinose [cytosol] + H+ [cytosol] + Phosphate [cytosol]. L-arabinose transport via ABC system (EC 3.6.3.17), encoded by WP_067818359.1 and WP_067818363.1 and WP_083999933.1.
- L-Arabinose [extracellular space] + H+ [extracellular space] <-> L-Arabinose [cytosol] + H+ [cytosol]. L-arabinose transport via proton symport, encoded by WP_067830601.1 or WP_083999779.1.
- Phosphoenolpyruvate [cytosol] + Arbutin [extracellular space] -> Arbutin 6-phosphate [cytosol] + Pyruvate [cytosol]. Arbutin transport via PEPPyr PTS, no gene assigned.
- L-Asparagine [extracellular space] + H+ [extracellular space] <-> L-Asparagine [cytosol] + H+ [cytosol]. L asparagine reversible transport via proton symport, encoded by WP_067825366.1.
- L-Aspartate [extracellular space] + H+ [extracellular space] <-> L-Aspartate [cytosol] + H+ [cytosol]. L aspartate reversible transport via proton symport, encoded by WP_067830912.1.
- Beta-Alanine [extracellular space] + H+ [extracellular space] -> Beta-Alanine [cytosol] + H+ [cytosol]. Beta Alanine transport in via proton symport, encoded by WP_067833439.1.
- Bimane [cytosol] <-> Bimane [extracellular space]. BMNt, no gene assigned.
- ATP [cytosol] + H2O [cytosol] + Butanesulfonate [extracellular space] -> ADP [cytosol] + H+ [cytosol] + Phosphate [cytosol] + Butanesulfonate [cytosol]. Butanesulfonate transport via ABC system, no gene assigned.
- Calcium [cytosol] + H+ [extracellular space] <-> H+ [cytosol] + Calcium [extracellular space]. Calcium transport inout via proton antiporter, encoded by WP_067827341.1.
- ATP [cytosol] + Cadmium [cytosol] + H2O [cytosol] -> ADP [cytosol] + H+ [cytosol] + Phosphate [cytosol] + Cadmium [extracellular space]. Cadmium transport out via ABC system (EC 3.6.3.46), encoded by WP_067831743.1.
- ATP [cytosol] + H2O [cytosol] + Choline [extracellular space] -> ADP [cytosol] + Choline [cytosol] + H+ [cytosol] + Phosphate [cytosol]. Choline transport via ABC system, encoded by WP_067826621.1 and WP_067826624.1 and WP_067826633.1 and WP_084000494.1.
- ATP [cytosol] + H2O [cytosol] + Choline sulfate [extracellular space] -> ADP [cytosol] + H+ [cytosol] + Phosphate [cytosol] + Choline sulfate [cytosol]. Choline sulfate transport in via ABC system, no gene assigned.
- Co2+ [cytosol] <-> Co2+ [extracellular space]. Cobalt (Co+2) transport via diffusion (extracellular to cytoplasm), encoded by WP_067822102.1.
- ATP [cytosol] + H2O [cytosol] + L-Carnitine [extracellular space] -> ADP [cytosol] + L-Carnitine [cytosol] + H+ [cytosol] + Phosphate [cytosol]. L-carnitine transport via ABC system, encoded by WP_067826621.1 and WP_067826624.1 and WP_067826633.1 and WP_084000494.1.
- Cytosine [extracellular space] + H+ [extracellular space] -> Cytosine [cytosol] + H+ [cytosol]. Cytosine transport in via proton symport, encoded by WP_067818584.1 or WP_067824385.1 or WP_067831096.1.
- D-Alanine [extracellular space] + H+ [extracellular space] <-> D-Alanine [cytosol] + H+ [cytosol]. D-alanine transport via proton symport, encoded by WP_084000419.1.
- ATP [cytosol] + H2O [cytosol] + Cys-Gly [extracellular space] -> ADP [cytosol] + Cys-Gly [cytosol] + H+ [cytosol] + Phosphate [cytosol]. Dipeptide transport via ABC system  cgly, encoded by WP_067811664.1 and WP_067829445.1 and WP_067831982.1 and WP_084000834.1.
- H+ [extracellular space] + D-Serine [extracellular space] <-> H+ [cytosol] + D-Serine [cytosol]. D-serine transport via proton symport, encoded by WP_084000419.1.
- 1-deoxy-D-xylulose [extracellular space] <-> 1-deoxy-D-xylulose [periplasm]. 1-deoxy-d-xyluose transport, encoded by WP_067812957.1.
- ATP [cytosol] + H2O [cytosol] + Ethanesulfonate [extracellular space] -> ADP [cytosol] + H+ [cytosol] + Phosphate [cytosol] + Ethanesulfonate [cytosol]. Ethanesulfonate transport via ABC system, no gene assigned.
- ATP [cytosol] + H2O [cytosol] + Fe2+ [extracellular space] -> ADP [cytosol] + Fe2+ [cytosol] + H+ [cytosol] + Phosphate [cytosol]. Iron (II) transport via ABC system, encoded by WP_067829508.1 or (WP_067815841.1 and WP_083999480.1).
- ATP [cytosol] + H2O [cytosol] + Fe3+ [extracellular space] -> ADP [cytosol] + Fe3+ [cytosol] + H+ [cytosol] + Phosphate [cytosol]. Iron (III) transport via ABC system (EC 3.6.3.30), encoded by WP_067815841.1 and WP_083999480.1.
- ATP [cytosol] + H2O [cytosol] + 2 Citrate [extracellular space] + Fe3+ [extracellular space] -> ADP [cytosol] + 2 Citrate [cytosol] + Fe3+ [cytosol] + H+ [cytosol] + Phosphate [cytosol]. Iron  III  dicitrate transport via ABC system, encoded by WP_067831513.1 and WP_067831671.1 and WP_084000792.1.
- D-Fructose [periplasm] + H+ [periplasm] -> D-Fructose [cytosol] + H+ [cytosol]. D-fructose transport in via proton symport (periplasm), encoded by WP_067815452.1.
- Fumarate [extracellular space] + H+ [extracellular space] <-> Fumarate [cytosol] + H+ [cytosol]. Fumarate reversible transport via symport, encoded by WP_067817391.1.
- D-Galactose [extracellular space] + H+ [extracellular space] -> D-Galactose [cytosol] + H+ [cytosol]. D galactose transport in via proton symport, encoded by WP_067825437.1 or WP_083999779.1.
- D-Galacturonate [extracellular space] + H+ [extracellular space] <-> D-Galacturonate [cytosol] + H+ [cytosol]. D-galacturonate transport via proton symport, reversible, encoded by WP_067811017.1 or WP_067823037.1.
- ATP [cytosol] + H2O [cytosol] + D-Glucose [extracellular space] -> ADP [cytosol] + D-Glucose [cytosol] + H+ [cytosol] + Phosphate [cytosol]. D-glucose transport via ABC system (EC 3.6.3.17), encoded by WP_067812121.1 and WP_067812123.1 and WP_067812125.1.
- H+ [extracellular space] + D Gluconate [extracellular space] -> H+ [cytosol] + D Gluconate [cytosol]. D gluconate transport via proton symport, encoded by WP_067816461.1.
- D-Glucuronate [extracellular space] + H+ [extracellular space] <-> D-Glucuronate [cytosol] + H+ [cytosol]. D-glucuronate transport via proton symport, reversible, encoded by WP_067811017.1 or WP_067823037.1.
- ATP [cytosol] + H2O [cytosol] + L-Glutamine [extracellular space] -> ADP [cytosol] + L-Glutamine [cytosol] + H+ [cytosol] + Phosphate [cytosol]. L-glutamine transport via ABC system (EC 3.6.3.21), encoded by WP_067824429.1 and WP_067824430.1 and WP_083999941.1 and WP_084000322.1.
- ATP [cytosol] + H2O [cytosol] + L-Glutamate [extracellular space] -> ADP [cytosol] + L-Glutamate [cytosol] + H+ [cytosol] + Phosphate [cytosol]. L-glutamate transport via ABC system (EC 3.6.3.21), encoded by WP_067819357.1 and WP_083999823.1.
- L-Glutamate [extracellular space] + H+ [extracellular space] <-> L-Glutamate [cytosol] + H+ [cytosol]. L glutamate transport via proton symport  reversible, encoded by WP_067830912.1.
- ATP [cytosol] + H2O [cytosol] + Beta-1,3/1,4-glucan (Barley, n=6, Glc beta1->3,4 Glc) [extracellular space] -> ADP [cytosol] + H+ [cytosol] + Phosphate [cytosol] + Beta-1,3/1,4-glucan (Barley, n=6, Glc beta1->3,4 Glc) [cytosol]. Glucan transport via ATP transporter, no gene assigned.
- ATP [cytosol] + H2O [cytosol] + Beta-1,3/1,4-glucan (Barley, n=4, Glc beta1->3,4 Glc) [extracellular space] -> ADP [cytosol] + H+ [cytosol] + Phosphate [cytosol] + Beta-1,3/1,4-glucan (Barley, n=4, Glc beta1->3,4 Glc) [cytosol]. Glucan transport via ATP transporter, no gene assigned.
- L-Glutamate [extracellular space] + Sodium [extracellular space] -> L-Glutamate [cytosol] + Sodium [cytosol]. Na+/glutamate symport, encoded by WP_067830912.1.
- ATP [cytosol] + H2O [cytosol] + Glycine betaine [extracellular space] -> ADP [cytosol] + Glycine betaine [cytosol] + H+ [cytosol] + Phosphate [cytosol]. Glycine betaine transport via ABC system, encoded by WP_067826621.1 and WP_067826624.1 and WP_067826633.1 and WP_084000494.1.
- Glycine betaine [extracellular space] + H+ [extracellular space] <-> Glycine betaine [cytosol] + H+ [cytosol]. Glycine betaine transport via proton symport, reversible, no gene assigned.
- ATP [cytosol] + H2O [cytosol] + Glycerol 3-phosphate [extracellular space] -> ADP [cytosol] + Glycerol 3-phosphate [cytosol] + H+ [cytosol] + Phosphate [cytosol]. Sn-Glycerol 3-phosphate transport via ABC system (EC 3.6.3.20), encoded by (WP_067832312.1 and WP_083998813.1 and WP_083999947.1) or (WP_067811795.1 and WP_067820149.1 and WP_067826011.1 and WP_084000938.1).
- Glycogen [extracellular space] -> Glycogen [cytosol]. Glycogen transport in, no gene assigned.
- Glycerol [extracellular space] -> Glycerol [cytosol]. Glycerol transport via uniport (facilitated diffusion), encoded by WP_067825551.1.
- ATP [cytosol] + H2O [cytosol] + Hexanesulfonate [extracellular space] -> ADP [cytosol] + H+ [cytosol] + Phosphate [cytosol] + Hexanesulfonate [cytosol]. Hexanesulfonate transport via ABC system, no gene assigned.
- H+ [extracellular space] + Hydroquinone [extracellular space] <-> H+ [cytosol] + Hydroquinone [cytosol]. Hydroquinone transport inout via proton symport, no gene assigned.
- H+ [extracellular space] + Inosine [extracellular space] -> H+ [cytosol] + Inosine [cytosol]. Inosine transport in via proton symport, encoded by WP_067818584.1.
- ATP [cytosol] + H2O [cytosol] + Isethionate [extracellular space] -> ADP [cytosol] + H+ [cytosol] + Phosphate [cytosol] + Isethionate [cytosol]. Isethionate transport via ABC system, no gene assigned.
- ATP [cytosol] + H2O [cytosol] + L-Leucine [extracellular space] -> ADP [cytosol] + H+ [cytosol] + L-Leucine [cytosol] + Phosphate [cytosol]. L-leucine transport via ABC system, encoded by WP_067818135.1 and WP_067818137.1 and WP_067818140.1 and WP_067818222.1 and WP_067829791.1.
- L-Lactate [cytosol] + H+ [extracellular space] -> H+ [cytosol] + L-Lactate [extracellular space]. L LACt3, encoded by WP_067832678.1.
- ATP [cytosol] + H2O [cytosol] + Laminaribiose [extracellular space] -> ADP [cytosol] + H+ [cytosol] + Phosphate [cytosol] + Laminaribiose [cytosol]. Laminoribiose transport via ABC-transporter, no gene assigned.
- L-Lysine [cytosol] + H+ [extracellular space] -> H+ [cytosol] + L-Lysine [extracellular space]. L lysine transport out via proton antiport reversible, encoded by WP_067812490.1.
- H+ [extracellular space] + L-Malate [extracellular space] <-> H+ [cytosol] + L-Malate [cytosol]. L malate reversible transport via proton symport, encoded by WP_067817391.1.
- ATP [cytosol] + H2O [cytosol] + Maltose [extracellular space] -> ADP [cytosol] + H+ [cytosol] + Maltose [cytosol] + Phosphate [cytosol]. Maltose transport via ABC system (EC 3.6.3.19), encoded by (WP_067811808.1 and WP_067811990.1 and WP_067816299.1) or (WP_067812121.1 and WP_067812123.1 and WP_067812125.1).
- ATP [cytosol] + H2O [cytosol] + Maltoheptaose [extracellular space] -> ADP [cytosol] + H+ [cytosol] + Maltoheptaose [cytosol] + Phosphate [cytosol]. MALTHPabc, encoded by WP_067812121.1 and WP_067812123.1 and WP_067812125.1.
- ATP [cytosol] + H2O [cytosol] + L-Methionine [extracellular space] -> ADP [cytosol] + H+ [cytosol] + L-Methionine [cytosol] + Phosphate [cytosol]. L-methionine transport via ABC system, encoded by WP_067814351.1 and WP_067814353.1 and WP_067814355.1.
- Magnesium [extracellular space] -> Magnesium [cytosol]. Magnesium transport in/out via permease (no H+), encoded by WP_067822102.1 or WP_067830446.1 or WP_084000928.1.
- ATP [cytosol] + H2O [cytosol] + Mn2+ [extracellular space] -> ADP [cytosol] + H+ [cytosol] + Mn2+ [cytosol] + Phosphate [cytosol]. Manganese transport via ABC system (EC 3.6.3.35), encoded by WP_067817112.1 and WP_067817115.1.
- Sodium [cytosol] + 2 H+ [extracellular space] -> 2 H+ [cytosol] + Sodium [extracellular space]. Sodium proton antiporter (H:NA is 2), encoded by WP_067814095.1.
- ATP [cytosol] + H2O [cytosol] + Nickel [extracellular space] -> ADP [cytosol] + H+ [cytosol] + Nickel [cytosol] + Phosphate [cytosol]. Nickel transport via ABC system (EC 3.6.3.24), no gene assigned.
- Nitrite [cytosol] + Nitrate [extracellular space] -> Nitrate [cytosol] + Nitrite [extracellular space]. Nitrate transport in via nitrite antiport, encoded by WP_083999392.1.
- H+ [periplasm] + Undecaprenyl diphosphate galactose-rhamnose-mannose-abequose-acetyl [cytosol] -> H+ [cytosol] + Undecaprenyl diphosphate galactose-rhamnose-mannose-abequose-acetyl [periplasm]. O-antigen unit (O5) translocase, no gene assigned.
- Undecaprenyl diphosphate galactose-rhamnose-mannose-abequose-acetyl [periplasm] -> Undecaprenyl diphosphate galactose-rhamnose-mannose-abequose-acetyl [extracellular space]. O-antigen unit (O5) translocase, no gene assigned.
- Phthiocerol dimycocerosate A (Mtb) [cytosol] -> Phthiocerol dimycocerosate A (Mtb) [extracellular space]. Pdima translocase, encoded by WP_067822686.1.
- ATP [cytosol] + H2O [cytosol] + Phosphate [extracellular space] -> ADP [cytosol] + H+ [cytosol] + 2 Phosphate [cytosol]. Phosphate transport via ABC system (EC 3.6.3.27), encoded by WP_067813545.1.
- ATP [cytosol] + H2O [cytosol] + L-Proline [extracellular space] -> ADP [cytosol] + H+ [cytosol] + Phosphate [cytosol] + L-Proline [cytosol]. L-proline transport via ABC system, encoded by WP_067826621.1 and WP_067826624.1 and WP_067826633.1 and WP_084000494.1.
- ATP [cytosol] + H2O [cytosol] + D-Ribose [extracellular space] -> ADP [cytosol] + H+ [cytosol] + Phosphate [cytosol] + D-Ribose [cytosol]. D-ribose transport via ABC system (EC 3.6.3.17), encoded by WP_067812121.1 and WP_067812123.1 and WP_067812125.1.
- H+ [extracellular space] + L-Serine [extracellular space] <-> H+ [cytosol] + L-Serine [cytosol]. L serine reversible transport via proton symport, encoded by WP_084000419.1.
- H+ [extracellular space] + Shikimate [extracellular space] <-> H+ [cytosol] + Shikimate [cytosol]. SKMt2, encoded by WP_067818813.1.
- H+ [extracellular space] + Sulfate [extracellular space] -> H+ [cytosol] + Sulfate [cytosol]. Sulfate transport in via proton symport, encoded by WP_067483866.1 or WP_067831945.1.
- Sulfur [extracellular space] <-> Sulfur [cytosol]. Sulfur diffusion, spontaneous (no gene).
- ATP [cytosol] + H2O [cytosol] + Sulfoacetate [extracellular space] -> ADP [cytosol] + H+ [cytosol] + Phosphate [cytosol] + Sulfoacetate [cytosol]. Sulfoacetate transport via ABC system, no gene assigned.
- ATP [cytosol] + H2O [cytosol] + Taurine [extracellular space] -> ADP [cytosol] + H+ [cytosol] + Phosphate [cytosol] + Taurine [cytosol]. Taurine transport via ABC system (EC 3.6.3.36), encoded by WP_067823771.1 and WP_067823774.1 and WP_067833555.1.
- H+ [extracellular space] + L-Threonine [extracellular space] <-> H+ [cytosol] + L-Threonine [cytosol]. L threonine reversible transport via proton symport, encoded by WP_067814376.1.
- ATP [cytosol] + H2O [cytosol] + Trehalose [extracellular space] -> ADP [cytosol] + H+ [cytosol] + Phosphate [cytosol] + Trehalose [cytosol]. Trehalose  transport via ABC system, encoded by WP_067812121.1 and WP_067812123.1 and WP_067812125.1.
- H+ [extracellular space] + Uracil [extracellular space] -> H+ [cytosol] + Uracil [cytosol]. Uracil transport in via proton symport, encoded by WP_067832334.1.
- H+ [extracellular space] + Urate [extracellular space] <-> H+ [cytosol] + Urate [cytosol]. Urate permease, encoded by WP_084000448.1.
- H+ [extracellular space] + Xanthine [extracellular space] -> H+ [cytosol] + Xanthine [cytosol]. Xanthine transport in via proton symport, encoded by WP_084000448.1.
- ATP [cytosol] + H2O [cytosol] + Xylotriose [extracellular space] -> ADP [cytosol] + H+ [cytosol] + Phosphate [cytosol] + Xylotriose [cytosol]. Xylotriose ABC transport, no gene assigned.
- ATP [cytosol] + H2O [cytosol] + D-Xylose [extracellular space] -> ADP [cytosol] + H+ [cytosol] + Phosphate [cytosol] + D-Xylose [cytosol]. D-xylose transport via ABC system, encoded by (WP_067812121.1 and WP_067812123.1 and WP_067812125.1) or (WP_067820419.1 and WP_067831406.1 and WP_084000783.1).
- ATP [cytosol] + H2O [cytosol] + Xylan (4 backbone units, 1 glcur side chain) [extracellular space] -> ADP [cytosol] + H+ [cytosol] + Phosphate [cytosol] + Xylan (4 backbone units, 1 glcur side chain) [cytosol]. Oligo-xylan ABC transport, no gene assigned.
- ATP [cytosol] + H2O [cytosol] + Xylobiose [extracellular space] -> ADP [cytosol] + H+ [cytosol] + Phosphate [cytosol] + Xylobiose [cytosol]. Xylobiose ABC transport, no gene assigned.
- H+ [extracellular space] + D-Xylose [extracellular space] -> H+ [cytosol] + D-Xylose [cytosol]. D-xylose transport in via proton symport, encoded by WP_083999779.1.
- Cadmium [cytosol] + H+ [extracellular space] + Potassium [extracellular space] -> H+ [cytosol] + Potassium [cytosol] + Cadmium [extracellular space]. Cadminum transport out via antiport, encoded by WP_067828654.1.
- Potassium [cytosol] + Sodium [extracellular space] -> Sodium [cytosol] + Potassium [extracellular space]. NAKtr, encoded by WP_083999287.1.
- ATP [cytosol] + H2O [cytosol] + Potassium [extracellular space] -> ADP [cytosol] + H+ [cytosol] + Potassium [cytosol] + Phosphate [cytosol]. Potassium ABC transporter (EC 3.6.3.12), encoded by WP_067831007.1 and WP_067831010.1 and WP_067831013.1.
- Potassium [extracellular space] -> Potassium [cytosol]. Potassium transport via uniport (facilitated diffusion), encoded by WP_067823215.1.
- Zinc [cytosol] + H+ [extracellular space] + Potassium [extracellular space] -> H+ [cytosol] + Potassium [cytosol] + Zinc [extracellular space]. Zinc transport out via antiport, encoded by WP_067828654.1.
- ATP [cytosol] + H2O [cytosol] + Zinc [extracellular space] -> ADP [cytosol] + H+ [cytosol] + Phosphate [cytosol] + Zinc [cytosol]. Zinc transport via ABC system (EC 3.6.3.5), encoded by (WP_067817112.1 and WP_067817115.1) or (WP_067817112.1 and WP_067827724.1 and WP_083999626.1).
- ATP [cytosol] + H2O [cytosol] + Cu2+ [extracellular space] -> ADP [cytosol] + Cu2+ [cytosol] + H+ [cytosol] + Phosphate [cytosol]. Copper transport via ABC system (EC 3.6.3.4), encoded by WP_067812538.1.
- ATP [cytosol] + Cu2+ [cytosol] + H2O [cytosol] -> ADP [cytosol] + H+ [cytosol] + Phosphate [cytosol] + Cu2+ [extracellular space]. Copper export via ATPase (EC 3.6.3.4), encoded by WP_067812538.1.

Genes: WP_067825476.1, WP_067825494.1, WP_067825504.1, WP_067818584.1, WP_067818359.1, WP_067818363.1, WP_083999933.1, WP_067830601.1, WP_083999779.1, WP_067825366.1, WP_067830912.1, WP_067833439.1, WP_067827341.1, WP_067831743.1, WP_067828654.1, WP_067826621.1, WP_067826624.1, WP_067826633.1, WP_084000494.1, WP_067822102.1, WP_067824385.1, WP_067831096.1, WP_067812538.1, WP_084000419.1, WP_067811664.1, WP_067829445.1, WP_067831982.1, WP_084000834.1, WP_067812957.1, WP_067829508.1, WP_067815841.1, WP_083999480.1, WP_067831513.1, WP_067831671.1, WP_084000792.1, WP_067815452.1, WP_067817391.1, WP_067825437.1, WP_067811017.1, WP_067823037.1, WP_067812121.1, WP_067812123.1, WP_067812125.1, WP_067816461.1, WP_067824429.1, WP_067824430.1, WP_083999941.1, WP_084000322.1, WP_067819357.1, WP_083999823.1, WP_067832312.1, WP_083998813.1, WP_083999947.1, WP_067811795.1, WP_067820149.1, WP_067826011.1, WP_084000938.1, WP_067825551.1, WP_067831007.1, WP_067831010.1, WP_067831013.1, WP_067823215.1, WP_067818135.1, WP_067818137.1, WP_067818140.1, WP_067818222.1, WP_067829791.1, WP_067832678.1, WP_067812490.1, WP_067811808.1, WP_067811990.1, WP_067816299.1, WP_067814351.1, WP_067814353.1, WP_067814355.1, WP_067830446.1, WP_084000928.1, WP_067817112.1, WP_067817115.1, WP_083999287.1, WP_067814095.1, WP_083999392.1, WP_067822686.1, WP_067813545.1, WP_067818813.1, WP_067483866.1, WP_067831945.1, WP_067823771.1, WP_067823774.1, WP_067833555.1, WP_067814376.1, WP_067832334.1, WP_084000448.1, WP_067820419.1, WP_067831406.1, WP_084000783.1, WP_067827724.1, WP_083999626.1